# Ribosome - Theileria orientalis
KEGG pathway tot03010
Organism: Theileria orientalis (Eukaryotes > Protists > Alveolates > Apicomplexans)
Projected from a reference pathway through KEGG orthologs, so not all of it need apply to this organism.
Class: Genetic Information Processing > Translation

[Genes]
- TOT_030000097: ribosomal protein S9 [K02996]
- TOT_020001051: ribosomal protein S9/S16 [K02996]
- TOT_010000450: ribosomal protein S12 [K02950]
- TOT_020001096: uncharacterized protein [K02954]
- TOT_010000373: ribosomal protein S15, mitochondrial precursor [K02956]
- TOT_040000281: 30S ribosomal protein S15 [K02956]
- TOT_010000628: 30S ribosomal protein S16 [K02959]
- TOT_040000031: ribosomal protein S17 [K02961]
- TOT_020000786: ribosomal protein S2 [K02981]
- TOT_040000492: 40S ribosomal protein S3 [K02985]
- TOT_030000173: 40S ribosomal protein S3a [K02984]
- TOT_040000257: 40S ribosomal protein S4 [K02987]
- TOT_030000021: 40S ribosomal protein S5 [K02989]
- TOT_020001008: 40S ribosomal protein S6 [K02991]
- TOT_040000916: 40S ribosomal protein S7 [K02993]
- TOT_020000979: 40S ribosomal protein S8 [K02995]
- TOT_040000588: 40S ribosomal protein S9 [K02997]
- TOT_040000095: 40S ribosomal protein S10 [K02947]
- TOT_020000276: 40S ribosomal protein S11 [K02949]
- TOT_030000154: 40S ribosomal protein S12 [K02951]
- TOT_010000447: ribosomal protein S15 [K02953]
- TOT_040000625: 40S ribosomal protein S11 [K02955]
- TOT_040000882: 40S ribosomal protein S15 [K02958]
- TOT_020000045: 40S ribosomal protein S15A [K02957]
- TOT_010000188: 40S ribosomal protein S16 [K02960]
- TOT_030000164: 40S ribosomal protein S17 [K02962]
- TOT_010000322: ribosomal protein S18 [K02964]
- TOT_030000155: 40S ribosomal protein S19 [K02966]
- TOT_040000737: 40S ribosomal protein S20 [K02969]
- TOT_040000925: 40S ribosomal protein S21 [K02971]
- TOT_030000122: 40S ribosomal protein S23 [K02973]
- TOT_040000634: 40S ribosomal protein S24 [K02974]
- TOT_010000601: 40S ribosomal protein S25 [K02975]
- TOT_010000933: ribosomal protein S26e [K02976]
- TOT_030000813: 40S ribosomal protein S27 [K02978]
- TOT_040000178: 40S ribosomal protein S27a [K02977]
- TOT_030000426: 40S ribosomal protein S28 [K02979]
- TOT_030000261: ribosomal protein S30 [K02983]
- TOT_040000181: ribosomal protein S2 [K02998]
- TOT_010001063: chloroplast ribosomal protein L1/50S ribosomal protein L10 [K02863]
- TOT_040000194: 50S ribosomal protein L3 [K02906]
- TOT_010000838: uncharacterized protein [K02926]
- TOT_010001241: conserved hypothetical protein [K02864]
- TOT_010000744: ribosomal protein L11 [K02867]
- TOT_030000868: ribosomal protein L15 [K02876]
- TOT_030000867: 50S ribosomal protein L17 [K02879]
- TOT_010000665: 50S ribosomal protein L17 [K02879]
- TOT_030000721: ribosomal protein L18 [K02881]
- TOT_040000520: ribosomal protein L19 [K02884]
- TOT_020000386: ribosomal protein L20 [K02887]
- TOT_010001071: putative ribosomal protein L23 [K02892]
- TOT_020000079: 50S ribosomal protein L24 [K02895]
- TOT_020000172: 50S ribosomal protein L24 [K02895]
- TOT_030000616: 50S ribosomal protein L27 [K02899]
- TOT_040000686: conserved hypothetical protein [K02902]
- TOT_020000704: 50S ribosomal protein L28 [K02902]
- TOT_010000519: ribosomal protein L3 [K02925]
- TOT_020001069: 60S ribosomal protein L4/L1 [K02930]
- TOT_020000066: 60S ribosomal protein L5 [K02932]
- TOT_040000423: 60S ribosomal protein L6 [K02934]
- TOT_030000123: 60S ribosomal protein L7 [K02937]
- TOT_020000067: 60S ribosomal protein L7a [K02936]
- TOT_010000993: 60S ribosomal protein L2/L8 [K02938]
- TOT_010000372: ribosomal protein L6 [K02940]
- TOT_020000078: predicted protein [K02866]
- TOT_040000980: 60S ribosomal L1/L10a protein [K02865]
- TOT_010000323: 60S ribosomal protein L11a [K02868]
- TOT_040000621: 60S ribosomal protein L12 [K02870]
- TOT_010000187: 60S ribosomal protein L13 [K02873]
- TOT_040000575: 60S ribosomal protein L13 [K02872]
- TOT_010000672: 60S ribosomal protein L14 [K02875]
- TOT_030000115: 60S ribosomal protein L15 [K02877]
- TOT_020000666: 60S ribosomal protein L17 [K02880]
- TOT_020000755: 60S ribosomal protein L18 [K02883]
- TOT_020001087: 60S ribosomal protein L18 [K02882]
- TOT_030000686: 60S ribosomal protein L19 [K02885]
- TOT_020000073: 60S ribosomal protein L21 [K02889]
- TOT_040000513: 60S ribosomal protein L22 [K02891]
- TOT_020000304: ribosomal protein L23 [K02894]
- TOT_030000190: 60S ribosomal protein L25 [K02893]
- TOT_030000622: 60S ribosomal protein L24 [K02896]
- TOT_030000817: 60S ribosomal protein L24 [K02896]
- TOT_040000157: 60S ribosomal protein L26 [K02898]
- TOT_020000059: 60S ribosomal protein L27 [K02901]
- TOT_020000298: 60S ribosomal protein L27a [K02900]
- TOT_030000226: 60S ribosomal protein L28 [K02903]
- TOT_020000062: ribosomal protein L29 [K02905]
- TOT_020000286: 60S ribosomal protein L30 [K02908]
- TOT_010000869: 60S ribosomal protein L31 [K02910]
- TOT_040000794: 60S ribosomal protein L32 [K02912]
- TOT_030000363: 60S ribosomal protein L34 [K02915]
- TOT_010000913: 60S ribosomal protein L35 [K02918]
- TOT_030000227: 60S ribosomal protein L35a [K02917]
- TOT_040000661: 60S ribosomal protein L36 [K02920]
- TOT_020000218: 60S ribosomal protein L37 [K02922]
- TOT_030000480: 60S ribosomal protein L37a [K02921]
- TOT_010000271: 60S ribosomal protein L38 [K02923]
- TOT_020000256: ribosomal protein L39 [K02924]
- TOT_010001016: Ubc protein [K02927]
- TOT_030000044: uncharacterized protein [K02928]
- TOT_040000436: putative 60S Ribosomal protein L44 [K02929]
- TOT_010000272: 60S acidic ribosomal protein P0 [K02941]
- TOT_040000213: 60S ribosomal protein P1 [K02942]
- TOT_020000365: 60S acidic ribosomal protein P2 [K02943]
- TOT_01r000001: 18S ribosomal RNA [K01979]
- TOT_03r000002: 18S ribosomal RNA [K01979]
- TOT_01r000002: 28S ribosomal RNA [K01982]
- TOT_03r000001: 28S ribosomal RNA [K01982]
- TOT_02r000003: 5S ribosomal RNA [K01981]
- TOT_02r000002: 5S ribosomal RNA [K01981]
- TOT_02r000001: 5S ribosomal RNA [K01981]
- TOT_01r000003: 5.8S ribosomal RNA [K01986]
- TOT_03r000003: 5.8S ribosomal RNA [K01986]
